Organism: Shewanella maritima. Proteins placed by automatic annotation (unreviewed entries).

Sub-pathway: UMP from uridine
Step 1 of 1: uridine/cytidine kinase (EC 2.7.1.48). Genes: udk (EXU30_19220, A0A411PM44)
  uridine + ATP = UMP + ADP + H(+) [RHEA:16825]
  cytidine + ATP = CMP + ADP + H(+) [RHEA:24674]

Sub-pathway: uracil from uridine (phosphorylase route)
Step 1 of 1: uridine phosphorylase (EC 2.4.2.3); pyrimidine-nucleoside phosphorylase (EC 2.4.2.2). Genes: EXU30_13255 (A0A411PJF7)
  uridine + phosphate = alpha-D-ribose 1-phosphate + uracil [RHEA:24388]

Sub-pathway: UMP from uracil
Step 1 of 1: uracil phosphoribosyltransferase (EC 2.4.2.9). Genes: upp (EXU30_17995, A0A411PLF6)
  UMP + diphosphate = 5-phospho-alpha-D-ribose 1-diphosphate + uracil [RHEA:13017]

Pathway: UMP biosynthesis via salvage pathway (pyrimidine metabolism) in Shewanella maritima.
